D-alanine biosynthesis in Pseudodesulfovibrio hydrargyri

Class: Amino-acid biosynthesis. Proteins placed by automatic annotation (unreviewed entries).

Sub-pathway: D-alanine from L-alanine
Step 1 of 1: alanine racemase (EC 5.1.1.1). Genes: alr (BerOc1_01332, A0A1J5N7Y9)
  L-alanine = D-alanine [RHEA:20249]
